# C5-Branched dibasic acid metabolism - Pseudomonas benzenivorans
KEGG pathway pbez00660
Organism: Pseudomonas benzenivorans (Prokaryotes > Bacteria > other Gammaproteobacteria > Pseudomonas)
Projected from a reference pathway through KEGG orthologs, so not all of it need apply to this organism.
Only part of this genome's gene assignments is listed here.
Class: Metabolism > Carbohydrate metabolism

Isoleucine biosynthesis, pyruvate => 2-oxobutanoate (module M00535, partly present)
1) Pyruvate => (R)-2-Methylmalate. Reaction R07399.
2) (R)-2-Methylmalate <=> 2-Methylmaleate. (R)-2-Methylmalate <=> 2-Methylmaleate + H2O (R03896, EC 4.2.1.35). Catalysed by 3-isopropylmalate/(R)-2-methylmalate dehydratase large subunit: leuC (SBP02_07885); 3-isopropylmalate/(R)-2-methylmalate dehydratase small subunit: leuD (SBP02_07890).
3) 2-Methylmaleate <=> D-erythro-3-Methylmalate. 2-Methylmaleate + H2O <=> D-erythro-3-Methylmalate (R03898, EC 4.2.1.35). Catalysed by 3-isopropylmalate/(R)-2-methylmalate dehydratase large subunit: leuC; 3-isopropylmalate/(R)-2-methylmalate dehydratase small subunit: leuD.
4) D-erythro-3-Methylmalate <=> 2-Oxobutanoate. 2-Oxobutanoate + CO2 + NADH + H+ <=> D-erythro-3-Methylmalate + NAD+ (R00994, EC 1.1.1.85). Catalysed by 3-isopropylmalate dehydrogenase: leuB (SBP02_07895).

Further reactions
Pyruvate => (S)-2-Acetolactate. (S)-2-Acetolactate + CO2 <=> 2 Pyruvate (R00226, EC 2.2.1.6). Catalysed by acetolactate synthase I/III small subunit: ilvN (SBP02_03765).
Itaconate <=> Itaconyl-CoA. ATP + Itaconate + CoA <=> ADP + Orthophosphate + Itaconyl-CoA (R02404, EC 6.2.1.5). Catalysed by succinyl-CoA synthetase alpha subunit: sucD (SBP02_09695); succinyl-CoA synthetase beta subunit: sucC (SBP02_09690).
(3S)-Citramalyl-CoA <=> Pyruvate. (3S)-Citramalyl-CoA <=> Acetyl-CoA + Pyruvate (R00237, EC 4.1.3.25). Catalysed by (S)-citramalyl-CoA lyase: SBP02_05635.
